Malonyl-CoA biosynthesis in Roseovarius bejariae

Class: Lipid metabolism. Proteins placed by automatic annotation (unreviewed entries).

Sub-pathway: malonyl-CoA from acetyl-CoA
Step 1 of 1: biotin carboxylase (EC 6.3.4.14). Genes: accC (FDP25_14730, A0A844D3A3)
  N(6)-biotinyl-L-lysyl-[protein] + hydrogencarbonate + ATP = N(6)-carboxybiotinyl-L-lysyl-[protein] + ADP + phosphate + H(+) [RHEA:13501]
Step 1 of 1: acetyl-CoA carboxytransferase (EC 2.1.3.15). Genes: accD (FDP25_06095, A0A844CJV6), accA (FDP25_07450, A0A844CZ12)
  N(6)-carboxybiotinyl-L-lysyl-[protein] + acetyl-CoA = N(6)-biotinyl-L-lysyl-[protein] + malonyl-CoA [RHEA:54728]
